Organism: Trifolium pratense
Source: MapMan bin assignment (PLAZA 5.0)

Genes assigned to this bin (1):
- TPR.G37387

MapMan bin: Cell cycle organisation > DNA replication > preinitiation > chromatin stabilizing factor (TSK)
Identifier: 13.2.1.7
Parent bin: Cell cycle organisation > DNA replication > preinitiation
